Gluconeogenesis in Candidatus Desulforudis audaxviator MP104C

Class: Carbohydrate biosynthesis. Proteins placed by automatic annotation (unreviewed entries).

Member: fructose-bisphosphatase (EC 3.1.3.11); fructose-bisphosphate aldolase (EC 4.1.2.13). Genes: fbp (Daud_1839, B1I5L9)
  beta-D-fructose 1,6-bisphosphate + H2O = beta-D-fructose 6-phosphate + phosphate [RHEA:11064]
  beta-D-fructose 1,6-bisphosphate = D-glyceraldehyde 3-phosphate + dihydroxyacetone phosphate [RHEA:14729]
Member: pyruvate, water dikinase (EC 2.7.9.2). Genes: Daud_1946 (B1I5Z3)
  pyruvate + ATP + H2O = phosphoenolpyruvate + AMP + phosphate + 2 H(+) [RHEA:11364]
Member: triose-phosphate isomerase (EC 5.3.1.1). Genes: tpiA (Daud_0304, B1I0X8)
  D-glyceraldehyde 3-phosphate = dihydroxyacetone phosphate [RHEA:18585]
Member: phosphoenolpyruvate carboxykinase (ATP) (EC 4.1.1.49). Genes: Daud_1563 (B1I536)
  oxaloacetate + ATP = phosphoenolpyruvate + ADP + CO2 [RHEA:18617]
